# DNA replication - Leptotrichia sp. oral taxon 498
KEGG pathway leq03030
Organism: Leptotrichia sp. oral taxon 498 (Prokaryotes > Bacteria > Fusobacteriota > Leptotrichia)
Genes are placed on KEGG's reference pathway by orthology. The organism may not use every step.
Class: Genetic Information Processing > Replication and repair

## Genes
* BCB68_08965: DNA polymerase III subunit epsilon [K02342; EC 2.7.7.7]
* BCB68_00500: DNA polymerase III subunit alpha [K02337; EC 2.7.7.7]
* polC (BCB68_06030): PolC-type DNA polymerase III [K03763; EC 2.7.7.7]
* BCB68_00630: DNA polymerase III, subunit gamma and tau [K02343; EC 2.7.7.7]
* BCB68_02015: ATPase [K02341; EC 2.7.7.7]
* BCB68_00940: DNA polymerase III subunit delta [K02340; EC 2.7.7.7]
* BCB68_09245: DNA polymerase III subunit beta [K02338; EC 2.7.7.7]
* BCB68_00620: replicative DNA helicase [K02314; EC 5.6.2.3]
* BCB68_03125: hypothetical protein [K03111]
* BCB68_05165: single-stranded DNA-binding protein [K03111]
* BCB68_06910: ribonuclease HII [K03470; EC 3.1.26.4]
* BCB68_09470: DNA ligase (NAD(+)) LigA [K01972; EC 6.5.1.2]
